# Pyrimidine metabolism - Glutamicibacter nicotianae
KEGG pathway gnc00240
Organism: Glutamicibacter nicotianae (Prokaryotes > Bacteria > Actinomycetota > Glutamicibacter)
Derived from the reference map by orthology, which does not show that the pathway is active here.
Class: Metabolism > Nucleotide metabolism

Pyrimidine deoxyribonucleotide biosynthesis, UDP => dTTP (module M00938, complete in this genome)
Step 1: UDP => dUDP. dUDP + Thioredoxin disulfide + H2O <=> Thioredoxin + UDP (R02018, EC 1.17.4.1). Catalysed by ribonucleoside-diphosphate reductase alpha chain: nrdE (QQS42_08960); ribonucleoside-diphosphate reductase beta chain: nrdF (QQS42_08955).
Step 2: dUDP <=> dUTP. ATP + dUDP <=> ADP + dUTP (R02331, EC 2.7.4.6). Catalysed by nucleoside-diphosphate kinase: ndk (QQS42_09190).
Step 3: dUTP => dUMP. dUTP + H2O <=> dUMP + Diphosphate (R02100, EC 3.6.1.23). Catalysed by dUTP diphosphatase: dut (QQS42_10430).
Step 4: dUMP => dTMP. dUMP + 5,10-Methylenetetrahydrofolate <=> Dihydrofolate + dTMP (R02101, EC 2.1.1.45). Catalysed by thymidylate synthase: QQS42_12010.
Step 5: dTMP => dTDP. ATP + dTMP <=> ADP + dTDP (R02094, EC 2.7.4.9). Catalysed by dTMP kinase: QQS42_01735, tmk (QQS42_02790).
Step 6: dTDP <=> dTTP. ATP + dTDP <=> ADP + dTTP (R02093, EC 2.7.4.6). Catalysed by nucleoside-diphosphate kinase: ndk.

Pyrimidine ribonucleotide biosynthesis, UMP => UDP/UTP,CDP/CTP (module M00052, complete in this genome)
Step 1: UMP <=> UDP. ATP + UMP <=> ADP + UDP (R00158, EC 2.7.4.22). Catalysed by uridylate kinase: pyrH (QQS42_04945).
Step 2: UDP <=> UTP. ATP + UDP <=> ADP + UTP (R00156, EC 2.7.4.6). Catalysed by nucleoside-diphosphate kinase: ndk.
Step 3: UTP => CTP. ATP + UTP + Ammonia <=> ADP + Orthophosphate + CTP (R00571, EC 6.3.4.2). Catalysed by CTP synthase: QQS42_05810. Alternatively: ATP + UTP + L-Glutamine + H2O <=> ADP + Orthophosphate + CTP + L-Glutamate (R00573, EC 6.3.4.2). Catalysed by CTP synthase: QQS42_05810.
Step 4: CTP <=> CDP. ATP + CDP <=> ADP + CTP (R00570, EC 2.7.4.6). Catalysed by nucleoside-diphosphate kinase: ndk.

Deoxyribonucleotide biosynthesis, ADP/GDP/CDP/UDP => dATP/dGTP/dCTP/dUTP (module M00053, complete in this genome)
Step 1: ADP => dADP. dADP + Thioredoxin disulfide + H2O <=> Thioredoxin + ADP (R02017, EC 1.17.4.1). Catalysed by ribonucleoside-diphosphate reductase alpha chain: nrdE; ribonucleoside-diphosphate reductase beta chain: nrdF.
Step 2: dADP => dATP. ATP + dADP <=> ADP + dATP (R01137, EC 2.7.4.6). Catalysed by nucleoside-diphosphate kinase: ndk.
Step 3: New starting compound: GDP => dGDP. dGDP + Thioredoxin disulfide + H2O <=> GDP + Thioredoxin (R02019, EC 1.17.4.1). Catalysed by ribonucleoside-diphosphate reductase alpha chain: nrdE; ribonucleoside-diphosphate reductase beta chain: nrdF.
Step 4: dGDP => dGTP. ATP + dGDP <=> ADP + dGTP (R01857, EC 2.7.4.6). Catalysed by nucleoside-diphosphate kinase: ndk.
Step 5: New starting compound: CDP => dCDP. dCDP + Thioredoxin disulfide + H2O <=> Thioredoxin + CDP (R02024, EC 1.17.4.1). Catalysed by ribonucleoside-diphosphate reductase alpha chain: nrdE; ribonucleoside-diphosphate reductase beta chain: nrdF.
Step 6: dCDP <=> dCTP. ATP + dCDP <=> ADP + dCTP (R02326, EC 2.7.4.6). Catalysed by nucleoside-diphosphate kinase: ndk.
Step 7: New starting compound: UDP => dUDP. Reaction R02018 (nrdE, nrdF), as in step 1 of module M00938.
Step 8: dUDP <=> dUTP. Reaction R02331 (ndk), as in step 2 of module M00938.

De novo pyrimidine biosynthesis, glutamine (+ PRPP) => UMP (module M00051, partly present)
Step 1: L-Glutamine => Carbamoyl phosphate. 2 ATP + L-Glutamine + HCO3- + H2O <=> 2 ADP + Orthophosphate + L-Glutamate + Carbamoyl phosphate (R00575, EC 6.3.5.5). Catalysed by carbamoyl-phosphate synthase large subunit: carB (QQS42_08625); carbamoyl-phosphate synthase small subunit: carA (QQS42_08630).
Step 2: Carbamoyl phosphate => N-Carbamoyl-L-aspartate. Carbamoyl phosphate + L-Aspartate <=> Orthophosphate + N-Carbamoyl-L-aspartate (R01397, EC 2.1.3.2). Catalysed by aspartate carbamoyltransferase catalytic subunit: QQS42_08645.
Step 3: N-Carbamoyl-L-aspartate <=> (S)-Dihydroorotate. (S)-Dihydroorotate + H2O <=> N-Carbamoyl-L-aspartate (R01993, EC 3.5.2.3). Catalysed by dihydroorotase: QQS42_08640.
Step 4: (S)-Dihydroorotate <=> Orotate. (S)-Dihydroorotate + Quinone <=> Orotate + Hydroquinone (R01868, EC 1.3.5.2). Catalysed by dihydroorotate dehydrogenase: QQS42_08425.
Step 5: Orotate + 5-Phospho-alpha-D-ribose 1-diphosphate <=> Orotidine 5'-phosphate. Orotidine 5'-phosphate + Diphosphate <=> Orotate + 5-Phospho-alpha-D-ribose 1-diphosphate (R01870, EC 2.4.2.10). Catalysed by orotate phosphoribosyltransferase: pyrE (QQS42_00995).
Step 6: Orotidine 5'-phosphate => UMP. Orotidine 5'-phosphate <=> UMP + CO2 (R00965, EC 4.1.1.23). Catalysed by orotidine-5'-phosphate decarboxylase: pyrF (QQS42_08620).

Further reactions
- 3-Ureidopropionate => beta-Alanine. 3-Ureidopropionate + H2O <=> beta-Alanine + CO2 + Ammonia (R00905, EC 3.5.1.6). Catalysed by beta-ureidopropionase / N-carbamoyl-L-amino-acid hydrolase: QQS42_13585.
- (R)-3-Ureidoisobutyrate => (R)-3-Amino-2-methylpropanoate. (R)-3-Ureidoisobutyrate + H2O <=> (R)-3-Amino-2-methylpropanoate + CO2 + Ammonia (R04666, EC 3.5.1.6). Catalysed by beta-ureidopropionase / N-carbamoyl-L-amino-acid hydrolase: QQS42_13585.
- 3-Oxopropanoate => 3-Hydroxypropanoate. 3-Hydroxypropanoate + NADP+ <=> 3-Oxopropanoate + NADPH + H+ (R09289, EC 1.1.1.-). Catalysed by 3-hydroxypropanoate dehydrogenase: QQS42_01785.
- Uracil => UMP. UMP + Diphosphate <=> Uracil + 5-Phospho-alpha-D-ribose 1-diphosphate (R00966, EC 2.4.2.9). Catalysed by uracil phosphoribosyltransferase: upp (QQS42_02330); pyrimidine operon attenuation protein / uracil phosphoribosyltransferase: pyrR (QQS42_08650).
- UMP => Uridine. UMP + H2O <=> Uridine + Orthophosphate (R00963, EC 3.1.3.5). Catalysed by 5'-nucleotidase: QQS42_01465; 5'-nucleotidase: QQS42_01045.
- Uridine => UMP. ATP + Uridine <=> ADP + UMP (R00964, EC 2.7.1.48). Catalysed by uridine kinase: QQS42_08920.
- Uridine => UMP. UTP + Uridine <=> UDP + UMP (R00967). Catalysed by uridine kinase: QQS42_08920.
- Uridine => UMP. GTP + Uridine <=> GDP + UMP (R00968, EC 2.7.1.48). Catalysed by uridine kinase: QQS42_08920.
- Uridine => UMP. ITP + Uridine <=> IDP + UMP (R00970). Catalysed by uridine kinase: QQS42_08920.
- Uridine => Uracil. Uridine + H2O <=> Uracil + D-Ribose (R01080, EC 3.2.2.3). Catalysed by inosine/uridine nucleosidase: QQS42_00180.
- Uridine => UMP. dGTP + Uridine <=> dGDP + UMP (R01880). Catalysed by uridine kinase: QQS42_08920.
- Uridine => UMP. dTTP + Uridine <=> dTDP + UMP (R02097). Catalysed by uridine kinase: QQS42_08920.
- Uridine => UMP. dCTP + Uridine <=> dCDP + UMP (R02327). Catalysed by uridine kinase: QQS42_08920.
- Uridine => UMP. dUTP + Uridine <=> dUDP + UMP (R02332). Catalysed by uridine kinase: QQS42_08920.
- dUMP => dUDP. ATP + dUMP <=> ADP + dUDP (R02098, EC 2.7.4.9). Catalysed by dTMP kinase: QQS42_01735, tmk.
- dUMP => Deoxyuridine. dUMP + H2O <=> Deoxyuridine + Orthophosphate (R02102, EC 3.1.3.5). Catalysed by 5'-nucleotidase: QQS42_01465; 5'-nucleotidase: QQS42_01045.
- Deoxyuridine => dUMP. ATP + Deoxyuridine <=> ADP + dUMP (R02099, EC 2.7.1.21). Catalysed by thymidine kinase: QQS42_01110.
- Deoxyuridine <=> Uracil. Deoxyuridine + Orthophosphate <=> Uracil + 2-Deoxy-D-ribose 1-phosphate (R02484, EC 2.4.2.4). Catalysed by thymidine phosphorylase: QQS42_03960.
- dTMP => Thymidine. dTMP + H2O <=> Thymidine + Orthophosphate (R01569, EC 3.1.3.5). Catalysed by 5'-nucleotidase: QQS42_01465; 5'-nucleotidase: QQS42_01045.
- Thymidine => dTMP. ATP + Thymidine <=> ADP + dTMP (R01567, EC 2.7.1.21). Catalysed by thymidine kinase: QQS42_01110.
- Thymidine <=> Thymine + 2-Deoxy-D-ribose 1-phosphate. Thymidine + Orthophosphate <=> Thymine + 2-Deoxy-D-ribose 1-phosphate (R01570, EC 2.4.2.4). Catalysed by thymidine phosphorylase: QQS42_03960.
- dTTP => dTMP. dTTP + H2O <=> dTMP + Diphosphate (R11323, EC 3.6.1.-). Catalysed by nucleoside triphosphate pyrophosphatase: QQS42_04375.
- UTP => UMP. UTP + H2O <=> UMP + Diphosphate (R00662, EC 3.6.1.-). Catalysed by nucleoside triphosphate pyrophosphatase: QQS42_04375.
- CTP => CMP. CTP + H2O <=> CMP + Diphosphate (R00515, EC 3.6.1.-). Catalysed by nucleoside triphosphate pyrophosphatase: QQS42_04375.
- Cytosine => Uracil. Cytosine + H2O <=> Uracil + Ammonia (R00974, EC 3.5.4.1). Catalysed by cytosine/creatinine deaminase: QQS42_13795.
- Cytidine => CMP. ATP + Cytidine <=> ADP + CMP (R00513, EC 2.7.1.48). Catalysed by uridine kinase: QQS42_08920.
- CMP => Cytidine. CMP + H2O <=> Cytidine + Orthophosphate (R00511, EC 3.1.3.5). Catalysed by 5'-nucleotidase: QQS42_01465; 5'-nucleotidase: QQS42_01045.
- Cytidine => CMP. UTP + Cytidine <=> UDP + CMP (R00516). Catalysed by uridine kinase: QQS42_08920.
- CMP <=> CDP. ATP + CMP <=> ADP + CDP (R00512, EC 2.7.4.25). Catalysed by CMP/dCMP kinase: cmk (QQS42_05920).
- dCMP => Deoxycytidine. dCMP + H2O <=> Deoxycytidine + Orthophosphate (R01664, EC 3.1.3.5). Catalysed by 5'-nucleotidase: QQS42_01465; 5'-nucleotidase: QQS42_01045.
- dCMP <=> dCDP. ATP + dCMP <=> ADP + dCDP (R01665, EC 2.7.4.25). Catalysed by CMP/dCMP kinase: cmk.
- 2'-Deoxy-5-hydroxymethylcytidine-5'-diphosphate => 2'-Deoxy-5-hydroxymethylcytidine-5'-triphosphate. 2'-Deoxy-5-hydroxymethylcytidine-5'-diphosphate + ATP <=> 2'-Deoxy-5-hydroxymethylcytidine-5'-triphosphate + ADP (R00139, EC 2.7.4.6). Catalysed by nucleoside-diphosphate kinase: ndk.
- Deoxycytidine => Deoxyuridine. Deoxycytidine + H2O <=> Deoxyuridine + Ammonia (R02485, EC 3.5.4.5). Catalysed by cytidine deaminase: QQS42_05880, QQS42_03955.
- dCTP => dUTP. dCTP + H2O <=> dUTP + Ammonia (R02325, EC 3.5.4.13). Catalysed by dCTP deaminase: dcd (QQS42_12920).
- Cytidine => CMP. GTP + Cytidine <=> GDP + CMP (R00517, EC 2.7.1.48). Catalysed by uridine kinase: QQS42_08920.
- Cytidine => CMP. dATP + Cytidine <=> dADP + CMP (R01548). Catalysed by uridine kinase: QQS42_08920.
- Cytidine => Uridine. Cytidine + H2O <=> Uridine + Ammonia (R01878, EC 3.5.4.5). Catalysed by cytidine deaminase: QQS42_05880, QQS42_03955.
- Cytidine => CMP. dGTP + Cytidine <=> dGDP + CMP (R02091). Catalysed by uridine kinase: QQS42_08920.
- Cytidine => CMP. dCTP + Cytidine <=> dCDP + CMP (R02371). Catalysed by uridine kinase: QQS42_08920.
- Cytidine => CMP. dUTP + Cytidine <=> dUDP + CMP (R02372). Catalysed by uridine kinase: QQS42_08920.
- 5-Methylcytosine => Thymine. 5-Methylcytosine + H2O <=> Thymine + Ammonia (R01411, EC 3.5.4.1). Catalysed by cytosine/creatinine deaminase: QQS42_13795.

Modules complete in this genome
- Pyrimidine ribonucleotide biosynthesis, UMP => UDP/UTP,CDP/CTP (M00052)
- Deoxyribonucleotide biosynthesis, ADP/GDP/CDP/UDP => dATP/dGTP/dCTP/dUTP (M00053)
- Pyrimidine deoxyribonucleotide biosynthesis, UDP => dTTP (M00938)
